Organism: Cytobacillus depressus. Proteins placed by automatic annotation (unreviewed entries).

Sub-pathway: FAD from FMN
Step 1 of 1: FAD synthase (EC 2.7.7.2); riboflavin kinase (EC 2.7.1.26). Genes: ribF (F7731_08080, A0A6L3V884)
  FMN + ATP + H(+) = FAD + diphosphate [RHEA:17237]
  riboflavin + ATP = FMN + ADP + H(+) [RHEA:14357]

Pathway: FAD biosynthesis (cofactor biosynthesis) in Cytobacillus depressus.
